# Cellular respiration > oxidative phosphorylation > NADH dehydrogenase complex > non-core modules > alpha subcomplex > component NDUFA3

Organism: Lupinus albus
Source: MapMan bin assignment (PLAZA 5.0)

Genes assigned to this bin (2):
- Lalb_Chr15g0076341
- Lalb_Chr18g0044541

Identifier: 2.4.1.4.1.3
Parent bin: Cellular respiration > oxidative phosphorylation > NADH dehydrogenase complex > non-core modules > alpha subcomplex
